Predicted complex CCDC9-EIF4A3
Organism: Homo sapiens
Complex Portal accession: CPX-13799

Components:
- EIF4A3 (Eukaryotic initiation factor 4A-III, UniProt P38919)
- CCDC9 (Coiled-coil domain-containing protein 9, UniProt Q9Y3X0)

hu.MAP: huMAP3_08186.1
Evidence: machine learning method evidence used in automatic assertion (ECO:0008004)